EMBL GEMs Porphyrobacter colymbi JCM 18338: Cell Envelope Biosynthesis
Organism: Porphyrobacter colymbi JCM 18338
122 reactions and 44 genes.
The model file names no subsystems; reactions are grouped by the subsystem or pathway that their identifiers have in BiGG, VMH, KEGG or MetaCyc, so a group may be only a fragment of its pathway.

- Acetoacetyl-ACP + H+ + NADPH <-> (3R)-3-Hydroxyacyl-[acyl-carrier protein] + NADP+ in the cytosol. 3-oxoacyl-[acyl-carrier-protein] reductase (n-C4:0) (EC 1.1.1.100), encoded by WP_086734152.1 or WP_086734869.1 or WP_086735653.1 or WP_086737954.1 or WP_086738218.1.
- (3R)-3-Hydroxyacyl-[acyl-carrier protein] -> But-2-enoyl-[acyl-carrier protein] + H2O in the cytosol. 3-hydroxyacyl-[acyl-carrier-protein] dehydratase (n-C4:0) (EC 4.2.1.58), encoded by WP_086739324.1.
- But-2-enoyl-[acyl-carrier protein] + H+ + NADH -> Butyryl-ACP (n-C4:0ACP) + NAD+ in the cytosol. Enoyl-[acyl-carrier-protein] reductase (NADH) (n-C4:0) (EC 2.3.1.-), encoded by WP_086737549.1 or WP_086739679.1.
- Butyryl-ACP (n-C4:0ACP) + H+ + Malonyl-[acyl-carrier protein] -> 3-Oxohexanoyl-[acyl-carrier protein] + Acyl carrier protein + CO2 in the cytosol. 3-oxoacyl-[acyl-carrier-protein] synthase (n-C6:0) (EC 2.3.1.86), encoded by WP_086736117.1 or WP_086738578.1 or WP_086739256.1.
- 3-Oxohexanoyl-[acyl-carrier protein] + H+ + NADPH <-> (R)-3-Hydroxyhexanoyl-[acyl-carrier protein] + NADP+ in the cytosol. 3-oxoacyl-[acyl-carrier-protein] reductase (n-C6:0) (EC 2.3.1.86), encoded by WP_086734152.1 or WP_086734869.1 or WP_086735653.1 or WP_086737954.1 or WP_086738218.1.
- (R)-3-Hydroxyhexanoyl-[acyl-carrier protein] -> H2O + Trans-Hex-2-enoyl-[acyl-carrier protein] in the cytosol. 3-hydroxyacyl-[acyl-carrier-protein] dehydratase (n-C6:0) (EC 4.2.1.59), encoded by WP_086739324.1.
- H+ + NADH + Trans-Hex-2-enoyl-[acyl-carrier protein] -> Hexanoyl-ACP (n-C6:0ACP) + NAD+ in the cytosol. Enoyl-[acyl-carrier-protein] reductase (NADH) (n-C6:0) (EC 2.3.1.-), encoded by WP_086737549.1 or WP_086739679.1.
- H+ + Hexanoyl-ACP (n-C6:0ACP) + Malonyl-[acyl-carrier protein] -> 3-Oxooctanoyl-[acyl-carrier protein] + Acyl carrier protein + CO2 in the cytosol. 3-oxoacyl-[acyl-carrier-protein] synthase (n-C8:0) (EC 2.3.1.86), encoded by WP_086736117.1 or WP_086738578.1 or WP_086739256.1.
- 3-Oxooctanoyl-[acyl-carrier protein] + H+ + NADPH <-> (R)-3-Hydroxyoctanoyl-[acyl-carrier protein] + NADP+ in the cytosol. 3-oxoacyl-[acyl-carrier-protein] reductase (n-C8:0) (EC 2.3.1.86), encoded by WP_086734152.1 or WP_086734869.1 or WP_086735653.1 or WP_086737954.1 or WP_086738218.1.
- (R)-3-Hydroxyoctanoyl-[acyl-carrier protein] -> H2O + Trans-Oct-2-enoyl-[acyl-carrier protein] in the cytosol. 3-hydroxyacyl-[acyl-carrier-protein] dehydratase (n-C8:0) (EC 4.2.1.59), encoded by WP_086739324.1.
- H+ + NADH + Trans-Oct-2-enoyl-[acyl-carrier protein] -> NAD+ + Octanoyl-ACP (n-C8:0ACP) in the cytosol. Enoyl-[acyl-carrier-protein] reductase (NADH) (n-C8:0) (EC 2.3.1.-), encoded by WP_086737549.1 or WP_086739679.1.
- H+ + Malonyl-[acyl-carrier protein] + Octanoyl-ACP (n-C8:0ACP) -> 3-Oxodecanoyl-[acyl-carrier protein] + Acyl carrier protein + CO2 in the cytosol. 3-oxoacyl-[acyl-carrier-protein] synthase (n-C10:0) (EC 2.3.1.86), encoded by WP_086736117.1 or WP_086738578.1 or WP_086739256.1.
- 3-Oxodecanoyl-[acyl-carrier protein] + H+ + NADPH <-> (R)-3-Hydroxydecanoyl-[acyl-carrier protein] + NADP+ in the cytosol. 3-oxoacyl-[acyl-carrier-protein] reductase (n-C10:0) (EC 2.3.1.86), encoded by WP_086734152.1 or WP_086734869.1 or WP_086735653.1 or WP_086737954.1 or WP_086738218.1.
- (R)-3-Hydroxydecanoyl-[acyl-carrier protein] -> H2O + Trans-Dec-2-enoyl-[acyl-carrier protein] in the cytosol. 3-hydroxyacyl-[acyl-carrier-protein] dehydratase (n-C10:0) (EC 4.2.1.59), encoded by WP_086739324.1.
- H+ + NADH + Trans-Dec-2-enoyl-[acyl-carrier protein] -> Decanoyl-ACP (n-C10:0ACP) + NAD+ in the cytosol. Enoyl-[acyl-carrier-protein] reductase (NADH) (n-C10:0) (EC 2.3.1.-), encoded by WP_086737549.1 or WP_086739679.1.
- Decanoyl-ACP (n-C10:0ACP) + H+ + Malonyl-[acyl-carrier protein] -> 3-Oxododecanoyl-[acyl-carrier protein] + Acyl carrier protein + CO2 in the cytosol. 3-oxoacyl-[acyl-carrier-protein] synthase (n-C12:0) (EC 2.3.1.86), encoded by WP_086736117.1 or WP_086738578.1 or WP_086739256.1.
- 3-Oxododecanoyl-[acyl-carrier protein] + H+ + NADPH <-> (R)-3-Hydroxydodecanoyl-[acyl-carrier protein] + NADP+ in the cytosol. 3-oxoacyl-[acyl-carrier-protein] reductase (n-C12:0) (EC 2.3.1.86), encoded by WP_086734152.1 or WP_086734869.1 or WP_086735653.1 or WP_086737954.1 or WP_086738218.1.
- (R)-3-Hydroxydodecanoyl-[acyl-carrier protein] -> H2O + Trans-Dodec-2-enoyl-[acyl-carrier protein] in the cytosol. 3-hydroxyacyl-[acyl-carrier-protein] dehydratase (n-C12:0) (EC 4.2.1.59), encoded by WP_086739324.1.
- H+ + NADH + Trans-Dodec-2-enoyl-[acyl-carrier protein] -> Dodecanoyl-ACP (n-C12:0ACP) + NAD+ in the cytosol. Enoyl-[acyl-carrier-protein] reductase (NADH) (n-C12:0) (EC 2.3.1.-), encoded by WP_086737549.1 or WP_086739679.1.
- Dodecanoyl-ACP (n-C12:0ACP) + H+ + Malonyl-[acyl-carrier protein] -> 3-Oxotetradecanoyl-[acyl-carrier protein] + Acyl carrier protein + CO2 in the cytosol. 3-oxoacyl-[acyl-carrier-protein] synthase (n-C14:0) (EC 2.3.1.86), encoded by WP_086736117.1 or WP_086738578.1 or WP_086739256.1.
- 3-Oxotetradecanoyl-[acyl-carrier protein] + H+ + NADPH <-> (R)-3-Hydroxytetradecanoyl-[acyl-carrier protein] + NADP+ in the cytosol. 3-oxoacyl-[acyl-carrier-protein] reductase (n-C14:0) (EC 2.3.1.86), encoded by WP_086734152.1 or WP_086734869.1 or WP_086735653.1 or WP_086737954.1 or WP_086738218.1.
- (R)-3-Hydroxytetradecanoyl-[acyl-carrier protein] -> H2O + Trans-Tetradec-2-enoyl-[acyl-carrier protein] in the cytosol. 3-hydroxyacyl-[acyl-carrier-protein] dehydratase (n-C14:0) (EC 4.2.1.59), encoded by WP_086739324.1.
- H+ + NADH + Trans-Tetradec-2-enoyl-[acyl-carrier protein] -> Myristoyl-ACP (n-C14:0ACP) + NAD+ in the cytosol. Enoyl-[acyl-carrier-protein] reductase (NADH) (n-C14:0) (EC 2.3.1.-), encoded by WP_086737549.1 or WP_086739679.1.
- H+ + Malonyl-[acyl-carrier protein] + Myristoyl-ACP (n-C14:0ACP) -> 3-Oxohexadecanoyl-[acyl-carrier protein] + Acyl carrier protein + CO2 in the cytosol. 3-oxoacyl-[acyl-carrier-protein] synthase (n-C16:0) (EC 2.3.1.86), encoded by WP_086736117.1 or WP_086738578.1 or WP_086739256.1.
- 3-Oxohexadecanoyl-[acyl-carrier protein] + H+ + NADPH <-> R-3-hydroxypalmitoyl-[acyl-carrier protein] + NADP+ in the cytosol. 3-oxoacyl-[acyl-carrier-protein] reductase (n-C16:0) (EC 2.3.1.86), encoded by WP_086734152.1 or WP_086734869.1 or WP_086735653.1 or WP_086737954.1 or WP_086738218.1.
- R-3-hydroxypalmitoyl-[acyl-carrier protein] -> H2O + Trans-Hexadec-2-enoyl-[acyl-carrier protein] in the cytosol. 3-hydroxyacyl-[acyl-carrier-protein] dehydratase (n-C16:0) (EC 4.2.1.59), encoded by WP_086739324.1.
- H+ + NADH + Trans-Hexadec-2-enoyl-[acyl-carrier protein] -> NAD+ + Palmitoyl-ACP (n-C16:0ACP) in the cytosol. Enoyl-[acyl-carrier-protein] reductase (NADH) (n-C16:0) (EC 1.3.1.9), encoded by WP_086737549.1 or WP_086739679.1.
- H+ + Malonyl-[acyl-carrier protein] + Palmitoyl-ACP (n-C16:0ACP) -> 3-Oxooctadecanoyl-[acyl-carrier protein] + Acyl carrier protein + CO2 in the cytosol. 3-oxoacyl-[acyl-carrier-protein] synthase (n-C18:0) (EC 2.3.1.41), encoded by WP_086736117.1 or WP_086738578.1 or WP_086739256.1.
- 3-Oxooctadecanoyl-[acyl-carrier protein] + H+ + NADPH <-> (R)-3-Hydroxyoctadecanoyl-[acyl-carrier protein] + NADP+ in the cytosol. 3-oxoacyl-[acyl-carrier-protein] reductase (n-C18:0) (EC 1.1.1.100), encoded by WP_086734152.1 or WP_086734869.1 or WP_086735653.1 or WP_086737954.1 or WP_086738218.1.
- (R)-3-Hydroxyoctadecanoyl-[acyl-carrier protein] -> H2O + Trans-octadec-2-enoyl-[acyl-carrier protein] in the cytosol. 3-hydroxyacyl-[acyl-carrier-protein] dehydratase (n-C18:0) (EC 4.2.1.61), encoded by WP_086739324.1.
- H+ + NADH + Trans-octadec-2-enoyl-[acyl-carrier protein] -> NAD+ + Octadecanoyl-ACP (n-C18:0ACP) in the cytosol. Enoyl-[acyl-carrier-protein] reductase (NADH) (n-C18:0) (EC 1.3.1.9), encoded by WP_086737549.1 or WP_086739679.1.
- H+ + NADPH + Trans-octadec-2-enoyl-[acyl-carrier protein] -> NADP+ + Octadecanoyl-ACP (n-C18:0ACP) in the cytosol. Enoyl-[acyl-carrier-protein] reductase (NADPH) (n-C18:0) (EC 1.3.1.10), encoded by WP_086737549.1.
- Acyl carrier protein + ATP + Tetradecanoate (n-C14:0) -> AMP + Myristoyl-ACP (n-C14:0ACP) + Diphosphate in the cytosol. Acyl-[acyl-carrier-protein] synthetase (n-C14:0) (EC 6.2.1.20), encoded by WP_086739281.1.
- Acyl carrier protein + ATP + Tetradecenoate (n-C14:1) -> AMP + Diphosphate + Cis-tetradec-7-enoyl-[acyl-carrier protein] (n-C14:1) in the cytosol. Acyl-[acyl-carrier-protein] synthetase  (n-C14:1) (EC 6.2.1.20), encoded by WP_086739281.1.
- H+ + Malonyl-[acyl-carrier protein] + Cis-tetradec-7-enoyl-[acyl-carrier protein] (n-C14:1) -> 3-oxo-cis-palm-9-eoyl-[acyl-carrier protein] + Acyl carrier protein + CO2 in the cytosol. 3-oxoacyl-[acyl-carrier-protein] synthase (n-C16:1) (EC 2.3.1.41), encoded by WP_086736117.1 or WP_086738578.1 or WP_086739256.1.
- 3-oxo-cis-palm-9-eoyl-[acyl-carrier protein] + H+ + NADPH -> (R)-3-hydroxy-cis-palm-9-eoyl-[acyl-carrier protein] + NADP+ in the cytosol. 3-oxoacyl-[acyl-carrier-protein] reductase (n-C16:1) (EC 1.1.1.100), encoded by WP_086734152.1 or WP_086734869.1 or WP_086735653.1 or WP_086737954.1 or WP_086738218.1.
- (R)-3-hydroxy-cis-palm-9-eoyl-[acyl-carrier protein] -> H2O + Trans-3-cis-9-palmitoleoyl-[acyl-carrier protein] in the cytosol. 3-hydroxyacyl-[acyl-carrier-protein] dehydratase (n-C16:1) (EC 4.2.1.61), encoded by WP_086739324.1.
- H+ + NADH + Trans-3-cis-9-palmitoleoyl-[acyl-carrier protein] -> Cis-hexadec-9-enoyl-[acyl-carrier protein] (n-C16:1) + NAD+ in the cytosol. Enoyl-[acyl-carrier-protein] reductase (NADH) (n-C16:1) (EC 1.3.1.9), encoded by WP_086737549.1 or WP_086739679.1.
- H+ + Cis-hexadec-9-enoyl-[acyl-carrier protein] (n-C16:1) + Malonyl-[acyl-carrier protein] -> 3-oxo-cis-vacc-11-enoyl-[acyl-carrier protein] + Acyl carrier protein + CO2 in the cytosol. 3-oxoacyl-[acyl-carrier-protein] synthase (n-C18:1) (EC 2.3.1.179), encoded by WP_086736117.1 or WP_086738578.1 or WP_086739256.1.
- 3-oxo-cis-vacc-11-enoyl-[acyl-carrier protein] + H+ + NADPH -> (R)-3-hydroxy-cis-vacc-11-enoyl-[acyl-carrier protein] + NADP+ in the cytosol. 3-oxoacyl-[acyl-carrier-protein] reductase (n-C18:1) (EC 1.1.1.100), encoded by WP_086734152.1 or WP_086734869.1 or WP_086735653.1 or WP_086737954.1 or WP_086738218.1.
- (R)-3-hydroxy-cis-vacc-11-enoyl-[acyl-carrier protein] -> H2O + Trans-3-cis-11-vacceoyl-[acyl-carrier protein] in the cytosol. 3-hydroxyacyl-[acyl-carrier-protein] dehydratase (n-C18:1) (EC 4.2.1.61), encoded by WP_086739324.1.
- H+ + NADH + Trans-3-cis-11-vacceoyl-[acyl-carrier protein] -> NAD+ + Cis-octadec-11-enoyl-[acyl-carrier protein] (n-C18:1) in the cytosol. Enoyl-[acyl-carrier-protein] reductase (NADH) (n-C18:1) (EC 1.3.1.9), encoded by WP_086737549.1 or WP_086739679.1.
- H+ + NADPH + Trans-3-cis-11-vacceoyl-[acyl-carrier protein] -> NADP+ + Cis-octadec-11-enoyl-[acyl-carrier protein] (n-C18:1) in the cytosol. Enoyl-[acyl-carrier-protein] reductase (NADPH) (n-C18:1) (EC 1.3.1.10), encoded by WP_086737549.1.
- Acyl carrier protein + ATP + Hexadecanoate (n-C16:0) -> AMP + Palmitoyl-ACP (n-C16:0ACP) + Diphosphate in the cytosol. Acyl-[acyl-carrier-protein] synthetase  (n-C16:0) (EC 6.2.1.20), encoded by WP_086739281.1.
- Acyl carrier protein + ATP + Hexadecenoate (n-C16:1) -> AMP + Cis-hexadec-9-enoyl-[acyl-carrier protein] (n-C16:1) + Diphosphate in the cytosol. Acyl-[acyl-carrier-protein] synthetase  (n-C16:1), encoded by WP_086739281.1.
- Acyl carrier protein + ATP + Octadecenoate (n-C18:1) -> AMP + Cis-octadec-11-enoyl-[acyl-carrier protein] (n-C18:1) + Diphosphate in the cytosol. Acyl-[acyl-carrier-protein] synthetase  (n-C18:1), encoded by WP_086739281.1.
- Acyl carrier protein + ATP + Octadecanoate (n-C18:0) -> AMP + Octadecanoyl-ACP (n-C18:0ACP) + Diphosphate in the cytosol. Acyl-[acyl-carrier-protein] synthetase  (n-C18:0) (EC 6.2.1.20), encoded by WP_086739281.1.
- Acyl carrier protein + ATP + Dodecanoate (n-C12:0) -> AMP + Dodecanoyl-ACP (n-C12:0ACP) + Diphosphate in the cytosol. Acyl-[acyl-carrier-protein] synthetase  (n-C12:0) (EC 6.2.1.), encoded by WP_086739281.1.
- Acyl carrier protein + ATP + Decanoate (n-C10:0) -> AMP + Decanoyl-ACP (n-C10:0ACP) + Diphosphate in the cytosol. Acyl-[acyl-carrier-protein] synthetase  (n-C10:0) (EC 6.2.1.20), encoded by WP_086739281.1.
- Acyl carrier protein + ATP + Octanoate (n-C8:0) -> AMP + Octanoyl-ACP (n-C8:0ACP) + Diphosphate in the cytosol. Acyl-[acyl-carrier-protein] synthetase  (n-C8:0) (EC 6.2.1.), encoded by WP_086739281.1.
- H+ + NADPH + Trans-3-cis-9-palmitoleoyl-[acyl-carrier protein] -> Cis-hexadec-9-enoyl-[acyl-carrier protein] (n-C16:1) + NADP+ in the cytosol. Enoyl-[acyl-carrier-protein] reductase (NADPH) (n-C16:1) (EC 1.3.1.10), encoded by WP_086737549.1.
- H+ + NADPH + Trans-Hexadec-2-enoyl-[acyl-carrier protein] -> NADP+ + Palmitoyl-ACP (n-C16:0ACP) in the cytosol. Enoyl-[acyl-carrier-protein] reductase (NADPH) (n-C16:0) (EC 1.3.1.10), encoded by WP_086737549.1.
- H+ + NADPH + Trans-Tetradec-2-enoyl-[acyl-carrier protein] -> Myristoyl-ACP (n-C14:0ACP) + NADP+ in the cytosol. Enoyl-[acyl-carrier-protein] reductase (NADPH) (n-C14:0) (EC 2.3.1.86), encoded by WP_086737549.1.
- H+ + NADPH + Trans-Dodec-2-enoyl-[acyl-carrier protein] -> Dodecanoyl-ACP (n-C12:0ACP) + NADP+ in the cytosol. Enoyl-[acyl-carrier-protein] reductase (NADPH) (n-C12:0) (EC 2.3.1.86), encoded by WP_086737549.1.
- H+ + NADPH + Trans-Dec-2-enoyl-[acyl-carrier protein] -> Decanoyl-ACP (n-C10:0ACP) + NADP+ in the cytosol. Enoyl-[acyl-carrier-protein] reductase (NADPH) (n-C10:0) (EC 2.3.1.86), encoded by WP_086737549.1.
- Trans-Dec-2-enoyl-[acyl-carrier protein] <-> Cis-dec-3-enoyl-[acyl-carrier protein] (n-C10:1) in the cytosol. Trans-2-decenoyl-ACP isomerase, encoded by WP_086739324.1.
- Cis-dec-3-enoyl-[acyl-carrier protein] (n-C10:1) + H+ + Malonyl-[acyl-carrier protein] -> 3-oxo-cis-dodec-5-enoyl-[acyl-carrier protein] + Acyl carrier protein + CO2 in the cytosol. 3-oxoacyl-[acyl-carrier-protein] synthase (n-C12:1) (EC 2.3.1.41), encoded by WP_086736117.1 or WP_086738578.1 or WP_086739256.1.
- 3-oxo-cis-dodec-5-enoyl-[acyl-carrier protein] + H+ + NADPH -> (R)-3-hydroxy-cis-dodec-5-enoyl-[acyl-carrier protein] + NADP+ in the cytosol. 3-oxoacyl-[acyl-carrier-protein] reductase (n-C12:1) (EC 1.1.1.100), encoded by WP_086734152.1 or WP_086734869.1 or WP_086735653.1 or WP_086737954.1 or WP_086738218.1.
- (R)-3-hydroxy-cis-dodec-5-enoyl-[acyl-carrier protein] -> H2O + Trans-3-cis-5-dodecenoyl-[acyl-carrier protein] in the cytosol. 3-hydroxyacyl-[acyl-carrier-protein] dehydratase (n-C12:1) (EC 4.2.1.61), encoded by WP_086739324.1.
- H+ + NADH + Trans-3-cis-5-dodecenoyl-[acyl-carrier protein] -> Cis-dodec-5-enoyl-[acyl-carrier protein] (n-C12:1) + NAD+ in the cytosol. Enoyl-[acyl-carrier-protein] reductase (NADH) (n-C12:1) (EC 1.3.1.9), encoded by WP_086737549.1 or WP_086739679.1.
- Cis-dodec-5-enoyl-[acyl-carrier protein] (n-C12:1) + H+ + Malonyl-[acyl-carrier protein] -> 3-oxo-cis-myristol-7-eoyl-[acyl-carrier protein] + Acyl carrier protein + CO2 in the cytosol. 3-oxoacyl-[acyl-carrier-protein] synthase (n-C14:1) (EC 2.3.1.41), encoded by WP_086736117.1 or WP_086738578.1 or WP_086739256.1.
- 3-oxo-cis-myristol-7-eoyl-[acyl-carrier protein] + H+ + NADPH -> (R)-3-hydroxy-cis-myristol-7-eoyl-[acyl-carrier protein] + NADP+ in the cytosol. 3-oxoacyl-[acyl-carrier-protein] reductase (n-C14:1) (EC 1.1.1.100), encoded by WP_086734152.1 or WP_086734869.1 or WP_086735653.1 or WP_086737954.1 or WP_086738218.1.
- (R)-3-hydroxy-cis-myristol-7-eoyl-[acyl-carrier protein] -> H2O + Trans-3-cis-7-myristoleoyl-[acyl-carrier protein] in the cytosol. 3-hydroxyacyl-[acyl-carrier-protein] dehydratase (n-C14:1) (EC 4.2.1.61), encoded by WP_086739324.1.
- H+ + NADH + Trans-3-cis-7-myristoleoyl-[acyl-carrier protein] -> NAD+ + Cis-tetradec-7-enoyl-[acyl-carrier protein] (n-C14:1) in the cytosol. Enoyl-[acyl-carrier-protein] reductase (NADH) (n-C14:1) (EC 1.3.1.9), encoded by WP_086737549.1 or WP_086739679.1.
- H+ + NADPH + Trans-3-cis-7-myristoleoyl-[acyl-carrier protein] -> NADP+ + Cis-tetradec-7-enoyl-[acyl-carrier protein] (n-C14:1) in the cytosol. Enoyl-[acyl-carrier-protein] reductase (NADPH) (n-C14:1) (EC 1.3.1.10), encoded by WP_086737549.1.
- H+ + NADPH + Trans-3-cis-5-dodecenoyl-[acyl-carrier protein] -> Cis-dodec-5-enoyl-[acyl-carrier protein] (n-C12:1) + NADP+ in the cytosol. Enoyl-[acyl-carrier-protein] reductase (NADPH) (n-C12:1) (EC 1.3.1.10), encoded by WP_086737549.1.
- H+ + NADPH + Trans-Oct-2-enoyl-[acyl-carrier protein] -> NADP+ + Octanoyl-ACP (n-C8:0ACP) in the cytosol. Enoyl-[acyl-carrier-protein] reductase (NADPH) (n-C8:0) (EC 2.3.1.86), encoded by WP_086737549.1.
- H+ + NADPH + Trans-Hex-2-enoyl-[acyl-carrier protein] -> Hexanoyl-ACP (n-C6:0ACP) + NADP+ in the cytosol. Enoyl-[acyl-carrier-protein] reductase (NADPH) (n-C6:0) (EC 2.3.1.86), encoded by WP_086737549.1.
- But-2-enoyl-[acyl-carrier protein] + H+ + NADPH -> Butyryl-ACP (n-C4:0ACP) + NADP+ in the cytosol. Enoyl-[acyl-carrier-protein] reductase (NADPH) (n-C4:0) (EC 2.3.1.86), encoded by WP_086737549.1.
- 2 D-Alanine + ATP <-> ADP + D-Alanyl-D-alanine + H+ + Phosphate in the cytosol. D-alanine-D-alanine ligase (reversible) (EC 6.3.2.4), encoded by WP_086734098.1.
- D-Alanyl-D-alanine + ATP + UDP-N-acetylmuramoyl-L-alanyl-D-gamma-glutamyl-meso-2,6-diaminopimelate -> ADP + H+ + Phosphate + UDP-N-acetylmuramoyl-L-alanyl-D-glutamyl-meso-2,6-diaminopimeloyl-D-alanyl-D-alanine in the cytosol. UDP-N-acetylmuramoyl-L-alanyl-D-glutamyl-meso-2,6-diaminopimeloyl-D-alanyl-D-alanine synthetase (EC 6.3.2.10), encoded by WP_086734086.1.
- Undecaprenyl phosphate + UDP-N-acetylmuramoyl-L-alanyl-D-glutamyl-meso-2,6-diaminopimeloyl-D-alanyl-D-alanine -> Undecaprenyl-diphospho-N-acetylmuramoyl-L-alanyl-D-glutamyl-meso-2,6-diaminopimeloyl-D-alanyl-D-alanine + UMP in the cytosol. Phospho-N-acetylmuramoyl-pentapeptide-transferase (meso-2,6-diaminopimelate) (EC 2.7.8.13), encoded by WP_086734088.1.
- UDP-N-acetyl-D-glucosamine + Undecaprenyl-diphospho-N-acetylmuramoyl-L-alanyl-D-glutamyl-meso-2,6-diaminopimeloyl-D-alanyl-D-alanine -> H+ + Undecaprenyl-diphospho-N-acetylmuramoyl-(N-acetylglucosamine)-L-ala-D-glu-meso-2,6-diaminopimeloyl-D-ala-D-ala + UDP in the cytosol. UDP-N-acetylglucosamine-N-acetylmuramyl-(pentapeptide)pyrophosphoryl-undecaprenol N-acetylglucosamine transferase (EC 2.4.1.227), encoded by WP_086734094.1.
- ATP [cytosol] + CoA [cytosol] + Decanoate (n-C10:0) [periplasm] + H+ [periplasm] -> AMP [cytosol] + Decanoyl-CoA (n-C10:0CoA) [cytosol] + H+ [cytosol] + Diphosphate [cytosol]. Fatty-acid-CoA ligase (decanoate transport via vectoral Co-A coupling), encoded by WP_086734859.1 or WP_086734988.1 or WP_086737240.1 or WP_086737573.1 or WP_086739615.1.
- Decanoyl-CoA (n-C10:0CoA) + H2O -> CoA + Decanoate (n-C10:0) + H+ in the cytosol. Fatty-acid-CoA thioesterase (decanoate) (EC 3.1.2.2), encoded by WP_086734361.1.
- ATP [cytosol] + CoA [cytosol] + Dodecanoate (n-C12:0) [periplasm] + H+ [periplasm] -> AMP [cytosol] + Dodecanoyl-CoA (n-C12:0CoA) [cytosol] + H+ [cytosol] + Diphosphate [cytosol]. Fatty-acid-CoA ligase (dodecanoate transport via vectoral Co-A coupling), encoded by WP_086734859.1 or WP_086734988.1 or WP_086737240.1 or WP_086737573.1 or WP_086739615.1.
- Dodecanoyl-CoA (n-C12:0CoA) + H2O -> CoA + Dodecanoate (n-C12:0) + H+ in the cytosol. Fatty-acid-CoA thioesterase (dodecanoate) (EC 3.1.2.2), encoded by WP_086734361.1.
- ATP [cytosol] + CoA [cytosol] + H+ [periplasm] + Tetradecanoate (n-C14:0) [periplasm] -> AMP [cytosol] + H+ [cytosol] + Diphosphate [cytosol] + Tetradecanoyl-CoA (n-C14:0CoA) [cytosol]. Fatty-acid-CoA ligase (tetradecanoate transport via vectoral Co-A coupling), encoded by WP_086734859.1 or WP_086734988.1 or WP_086737240.1 or WP_086737573.1 or WP_086739615.1.
- H2O + Tetradecanoyl-CoA (n-C14:0CoA) -> CoA + H+ + Tetradecanoate (n-C14:0) in the cytosol. Fatty-acid-CoA thioesterase (tetradecanoate) (EC 3.1.2.2), encoded by WP_086734361.1 or WP_086735256.1.
- ATP [cytosol] + CoA [cytosol] + H+ [periplasm] + Tetradecenoate (n-C14:1) [periplasm] -> AMP [cytosol] + H+ [cytosol] + Diphosphate [cytosol] + Tetradecenoyl-CoA (n-C14:1CoA) [cytosol]. Fatty-acid-CoA ligase (tetradecenoate transport via vectoral Co-A coupling), encoded by WP_086734859.1 or WP_086734988.1 or WP_086737240.1 or WP_086737573.1 or WP_086739615.1.
- H2O + Tetradecenoyl-CoA (n-C14:1CoA) -> CoA + H+ + Tetradecenoate (n-C14:1) in the cytosol. Fatty-acid-CoA thioesterase (tetradecenoate), encoded by WP_086734361.1.
- ATP [cytosol] + CoA [cytosol] + H+ [periplasm] + Hexadecanoate (n-C16:0) [periplasm] -> AMP [cytosol] + H+ [cytosol] + Palmitoyl-CoA (n-C16:0CoA) [cytosol] + Diphosphate [cytosol]. Fatty-acid-CoA ligase (hexadecanoate transport via vectoral Co-A coupling), encoded by WP_086734859.1 or WP_086734988.1 or WP_086737240.1 or WP_086737573.1 or WP_086739615.1.
- H2O + Palmitoyl-CoA (n-C16:0CoA) -> CoA + H+ + Hexadecanoate (n-C16:0) in the cytosol. Fatty-acid-CoA thioesterase (hexadecanoate) (EC 3.1.2.22), encoded by WP_086734361.1 or WP_086735256.1.
- ATP [cytosol] + CoA [cytosol] + H+ [periplasm] + Hexadecenoate (n-C16:1) [periplasm] -> AMP [cytosol] + H+ [cytosol] + Hexadecenoyl-CoA (n-C16:1CoA) [cytosol] + Diphosphate [cytosol]. Fatty-acid-CoA ligase (hexadecenoate transport via vectoral Co-A coupling), encoded by WP_086734859.1 or WP_086734988.1 or WP_086737240.1 or WP_086737573.1 or WP_086739615.1.
- H2O + Hexadecenoyl-CoA (n-C16:1CoA) -> CoA + H+ + Hexadecenoate (n-C16:1) in the cytosol. Fatty-acid-CoA thioesterase (hexadecenoate), encoded by WP_086734361.1 or WP_086735256.1.
- ATP [cytosol] + CoA [cytosol] + H+ [periplasm] + Octadecanoate (n-C18:0) [periplasm] -> AMP [cytosol] + H+ [cytosol] + Diphosphate [cytosol] + Stearoyl-CoA (n-C18:0CoA) [cytosol]. Fatty-acid-CoA ligase (octadecanoate transport via vectoral Co-A coupling), encoded by WP_086734859.1 or WP_086734988.1 or WP_086737240.1 or WP_086737573.1 or WP_086739615.1.
- H2O + Stearoyl-CoA (n-C18:0CoA) -> CoA + H+ + Octadecanoate (n-C18:0) in the cytosol. Fatty-acid-CoA thioesterase (octadecanoate) (EC 3.1.2.2), encoded by WP_086734361.1.
- ATP [cytosol] + CoA [cytosol] + H+ [periplasm] + Octadecenoate (n-C18:1) [periplasm] -> AMP [cytosol] + H+ [cytosol] + Octadecenoyl-CoA (n-C18:1CoA) [cytosol] + Diphosphate [cytosol]. Fatty-acid-CoA ligase (octadecenoate transport via vectoral Co-A coupling), encoded by WP_086734859.1 or WP_086734988.1 or WP_086737240.1 or WP_086737573.1 or WP_086739615.1.
- H2O + Octadecenoyl-CoA (n-C18:1CoA) -> CoA + H+ + Octadecenoate (n-C18:1) in the cytosol. Fatty-acid-CoA thioesterase (octadecenoate), encoded by WP_086734361.1.
- ATP [cytosol] + CoA [cytosol] + H+ [periplasm] + Hexanoate (n-C6:0) [periplasm] -> AMP [cytosol] + H+ [cytosol] + Hexanoyl-CoA (n-C6:0CoA) [cytosol] + Diphosphate [cytosol]. Fatty-acid-CoA ligase (hexanoate transport via vectoral Co-A coupling), encoded by WP_086734859.1 or WP_086734988.1 or WP_086737240.1 or WP_086737573.1 or WP_086739615.1.
- H2O + Hexanoyl-CoA (n-C6:0CoA) -> CoA + H+ + Hexanoate (n-C6:0) in the cytosol. Fatty-acid-CoA thioesterase (hexanoate), encoded by WP_086734361.1.
- ATP [cytosol] + CoA [cytosol] + H+ [periplasm] + Octanoate (n-C8:0) [periplasm] -> AMP [cytosol] + H+ [cytosol] + Octanoyl-CoA (n-C8:0CoA) [cytosol] + Diphosphate [cytosol]. Fatty-acid-CoA ligase (octanoate transport via vectoral Co-A coupling), encoded by WP_086734859.1 or WP_086734988.1 or WP_086737240.1 or WP_086737573.1 or WP_086739615.1.
- H2O + Octanoyl-CoA (n-C8:0CoA) -> CoA + H+ + Octanoate (n-C8:0) in the cytosol. Fatty-acid-CoA thioesterase (octanoate), encoded by WP_086734361.1.
- Acetyl-CoA + D-Glucosamine 1-phosphate -> N-Acetyl-D-glucosamine 1-phosphate + CoA + H+ in the cytosol. Glucosamine-1-phosphate N-acetyltransferase (EC 2.3.1.157), encoded by WP_086736225.1.
- N-Acetyl-D-glucosamine 1-phosphate + H+ + UTP -> Diphosphate + UDP-N-acetyl-D-glucosamine in the cytosol. UDP-N-acetylglucosamine diphosphorylase (EC 2.7.7.23), encoded by WP_086736225.1.
- Phosphoenolpyruvate + UDP-N-acetyl-D-glucosamine -> Phosphate + UDP-N-acetyl-3-O-(1-carboxyvinyl)-D-glucosamine in the cytosol. UDP-N-acetylglucosamine 1-carboxyvinyltransferase (EC 2.5.1.7), encoded by WP_086737734.1.
- H+ + NADPH + UDP-N-acetyl-3-O-(1-carboxyvinyl)-D-glucosamine -> NADP+ + UDP-N-acetylmuramate in the cytosol. UDP-N-acetylenolpyruvoylglucosamine reductase (EC 1.3.1.98), encoded by WP_086734601.1.
- L-Alanine + ATP + UDP-N-acetylmuramate -> ADP + H+ + Phosphate + UDP-N-acetylmuramoyl-L-alanine in the cytosol. UDP-N-acetylmuramoyl-L-alanine synthetase (EC 6.3.2.8), encoded by WP_086734096.1.
- ATP + D-Glutamate + UDP-N-acetylmuramoyl-L-alanine -> ADP + H+ + Phosphate + UDP-N-acetylmuramoyl-L-alanyl-D-glutamate in the cytosol. UDP-N-acetylmuramoyl-L-alanyl-D-glutamate synthetase (EC 6.3.2.9), encoded by WP_086734090.1.
- Meso-2,6-Diaminoheptanedioate + ATP + UDP-N-acetylmuramoyl-L-alanyl-D-glutamate -> ADP + H+ + Phosphate + UDP-N-acetylmuramoyl-L-alanyl-D-gamma-glutamyl-meso-2,6-diaminopimelate in the cytosol. UDP-N-acetylmuramoyl-L-alanyl-D-glutamyl-meso-2,6-diaminopimelate synthetase (EC 6.3.2.13), encoded by WP_086734084.1.
- CTP + D-Glucose 1-phosphate + H+ <-> Diphosphate + CDP-glucose in the cytosol. Alpha-D-glucose cytidylyltransferase (EC 2.7.7.33), no gene assigned.
- CDP-glucose -> H2O + CDP-4-dehydro-6-deoxy-D-glucose in the cytosol. CDP glucose 4 6 dehydratase (EC 4.2.1.45), no gene assigned.
- H+ + NADH + CDP-4-dehydro-6-deoxy-D-glucose -> H2O + NAD+ + CDP-4-dehydro-3-6-dideoxy-D-glucose in the cytosol. CDP 4 dehydro 6 deoxyglucose reductase, no gene assigned.
- H+ + NADH + CDP-4-dehydro-3-6-dideoxy-D-glucose -> NAD+ + CDP-abequose in the cytosol. CDP abequose synthase, no gene assigned.
- CDP-abequose + Undecaprenyl diphosphate galactose-rhamnose-mannose -> CDP + H+ + Undecaprenyl diphosphate galactose-rhamnose-mannose-abequose in the cytosol. Abequosyl transferase, no gene assigned.
- Acetyl-CoA + Undecaprenyl diphosphate galactose-rhamnose-mannose-abequose -> CoA + Undecaprenyl diphosphate galactose-rhamnose-mannose-abequose-acetyl in the cytosol. O-antigen Acetyl-Transferase, no gene assigned.
- DTTP + D-Glucose 1-phosphate + H+ -> DTDPglucose + Diphosphate in the cytosol. Glucose-1-phosphate thymidylyltransferase (EC 2.7.7.24), encoded by WP_086738224.1.
- DTDPglucose -> DTDP-4-dehydro-6-deoxy-D-glucose + H2O in the cytosol. DTDPglucose 4,6-dehydratase (EC 4.2.1.46), encoded by WP_086738214.1 or WP_086738801.1.
- DTDP-4-dehydro-6-deoxy-D-glucose -> DTDP-4-dehydro-6-deoxy-L-mannose in the cytosol. DTDP-4-dehydrorhamnose 3,5-epimerase (EC 5.1.3.13), encoded by WP_086738222.1.
- DTDP-4-dehydro-6-deoxy-L-mannose + H+ + NADPH -> DTDP-L-rhamnose + NADP+ in the cytosol. DTDP-4-dehydrorhamnose reductase (EC 1.1.1.133), encoded by WP_086738216.1.
- DTDP-L-rhamnose + Undecaprenyl diphosphate galactose -> DTDP + H+ + Undecaprenyl diphosphate galactose-rhamnose in the cytosol. Rhamnosyl transferase, no gene assigned.
- GDP-D-mannose + Undecaprenyl diphosphate galactose-rhamnose -> GDP + H+ + Undecaprenyl diphosphate galactose-rhamnose-mannose in the cytosol. Mannosyl transferase, no gene assigned.
- D-Glucose 1-phosphate + H+ + UTP -> Diphosphate + UDPglucose in the cytosol. UTP-glucose-1-phosphate uridylyltransferase (irreversible) (EC 2.7.7.9), encoded by WP_086737736.1.
- H2O + 2 NAD+ + UDPglucose -> 3 H+ + 2 NADH + UDP-D-glucuronate in the cytosol. UDPglucose 6-dehydrogenase (EC 1.1.1.22), encoded by WP_086736791.1.
- D-Fructose 6-phosphate + L-Glutamine -> D-Glucosamine 6-phosphate + L-Glutamate in the cytosol. Glutamine-fructose-6-phosphate transaminase (EC 2.6.1.16), encoded by WP_086734331.1.
- D-Glucosamine 1-phosphate <-> D-Glucosamine 6-phosphate in the cytosol. Phosphoglucosamine mutase (EC 5.4.2.10), encoded by WP_086738907.1.
- D-Glutamate <-> L-Glutamate in the cytosol. Glutamate racemase (EC 5.1.1.3), encoded by WP_086735782.1.
- H2O + 1D-myo-Inositol 1-phosphate -> Myo-Inositol + Phosphate in the cytosol. Myo-inositol 1-phosphatase (EC 3.1.3.25), encoded by WP_086735589.1 or WP_086736004.1 or WP_086737388.1.
- H2O + Undecaprenyl diphosphate -> H+ + Phosphate + Undecaprenyl phosphate in the cytosol. Undecaprenyl-diphosphatase, encoded by WP_086737983.1.
- 2 H+ + Undecaprenyl phosphate + UDPgalactose -> UMP + Undecaprenyl diphosphate galactose in the cytosol. Undecaprenol-phosphate galactosephosphotransferase, no gene assigned.
- GDP-D-mannose + H2O -> GMP + 2 H+ + D-Mannose 1-phosphate in the cytosol. GDP-mannose phyrophosphatase (EC 3.6.1.21), no gene assigned.
- GDP + H+ + D-Mannose 1-phosphate -> GDP-D-mannose + Phosphate in the cytosol. Mannose-1-phosphate guanylyltransferase (GDP) (EC 2.7.7.22), encoded by WP_086738969.1.